Clusters of the STRING functional association network
Organism: Achromobacter denitrificans

Mixed, incl. Winged helix DNA-binding domain, and TRAP transporter large membrane protein DctM: OLU06396.1, OLU02035.1, OLU02036.1, OLU02037.1, OLU02039.1
Mixed, incl. NIPSNAP , and TRAP transporter solute receptor, DctP family: OLU04556.1, OLU04557.1, OLU04558.1, OLU04559.1, OLU04560.1, OLU04561.1
Mixed, incl. Tripartite ATP-independent periplasmic transporter complex, and Rhodanese-like domain: OLU07112.1, OLU07113.1, OLU06996.1, OLU01741.1, OLU01742.1, OLU01743.1
Mixed, incl. Ectoine metabolic process, and TRAP transporter solute receptor, TAXI family: gluQ, smg, OLU10149.1, OLU10150.1, OLU10151.1, OLU04523.1, OLU04512.1, OLU04513.1, OLU04525.1, OLU04514.1, ectA, ectB, ectC-2, thpD, OLU04519.1, rdgC
Mixed, incl. Ectoine biosynthetic process, and Aminotransferase class-III: OLU04523.1, OLU04512.1, OLU04513.1, OLU04525.1, OLU04514.1, ectA, ectB, ectC-2, thpD, OLU04519.1
Ectoine biosynthetic process, and Phytanoyl-CoA dioxygenase-like: OLU04514.1, ectA, ectB, ectC-2, thpD
Mixed, incl. Pyrimidine nucleoside triphosphate metabolic process, and PP-loop family: dcd, OLU09602.1, OLU09603.1, pyrG, OLU09605.1, tilS
Mixed, incl. TRAP transporter solute receptor, TAXI family, and glutamyl-tRNA aminoacylation: gluQ, smg, OLU10149.1, OLU10150.1, OLU10151.1, rdgC
Mixed, incl. Cytosolic acyl coenzyme A thioester hydrolase, and Nucleotidase activity: OLU09016.1, OLU09017.1, OLU08681.1, OLU08682.1, OLU02411.1
LysR substrate binding domain: OLU10295.1, OLU10304.1, OLU10324.1, OLU10344.1, OLU10172.1, OLU10200.1, OLU09961.1, OLU09753.1, OLU09776.1, OLU09798.1, OLU09139.1, OLU08998.1, OLU09013.1, OLU09029.1, OLU08911.1, OLU08837.1, OLU08843.1, OLU08697.1, OLU08702.1, OLU08084.1, OLU07991.1, OLU07886.1, OLU07820.1, OLU07857.1, OLU07706.1, OLU07590.1, OLU07498.1, OLU07073.1, OLU07017.1, OLU06969.1, OLU06899.1, OLU06895.1, OLU06876.1, OLU06824.1, OLU06706.1, OLU06446.1, OLU06321.1, OLU06323.1, OLU05786.1, OLU05687.1, OLU05641.1, OLU05597.1, OLU05043.1, OLU04536.1, OLU04460.1, OLU03993.1, OLU02851.1, OLU02358.1, OLU02102.1, OLU01437.1, OLU01021.1, OLU01022.1, OLU00628.1, OLU00302.1, OLU00161.1, OLU00045.1, OLU00004.1, OLT99780.1, OLT99447.1, OLT99246.1
LysR substrate binding domain: OLU10295.1, OLU10304.1, OLU10324.1, OLU10344.1, OLU10200.1, OLU09961.1, OLU09753.1, OLU09776.1, OLU09798.1, OLU09139.1, OLU08998.1, OLU09013.1, OLU09029.1, OLU08911.1, OLU08837.1, OLU08843.1, OLU08697.1, OLU08702.1, OLU08084.1, OLU07991.1, OLU07886.1, OLU07706.1, OLU07590.1, OLU07498.1, OLU07017.1, OLU06969.1, OLU06899.1, OLU06895.1, OLU06876.1, OLU06706.1, OLU06323.1, OLU05786.1, OLU05687.1, OLU05597.1, OLU05043.1, OLU04536.1, OLU04460.1, OLU02851.1, OLU02102.1, OLU01021.1, OLU00628.1, OLU00302.1, OLU00161.1, OLU00045.1, OLU00004.1, OLT99447.1, OLT99246.1
LysR substrate binding domain: OLU10295.1, OLU10304.1, OLU10324.1, OLU10344.1, OLU10200.1, OLU09961.1, OLU09753.1, OLU09776.1, OLU09798.1, OLU09139.1, OLU08998.1, OLU09013.1, OLU09029.1, OLU08911.1, OLU08843.1, OLU08084.1, OLU07991.1, OLU07886.1, OLU07706.1, OLU07590.1, OLU07498.1, OLU07017.1, OLU06969.1, OLU06895.1, OLU06876.1, OLU06706.1, OLU05786.1, OLU05687.1, OLU05597.1, OLU04536.1, OLU04460.1, OLU02851.1, OLU02102.1, OLU01021.1, OLU00628.1, OLU00302.1, OLU00045.1, OLU00004.1, OLT99447.1, OLT99246.1
LysR, substrate-binding, and LysR substrate binding domain: OLU10304.1, OLU10324.1, OLU10344.1, OLU10200.1, OLU09961.1, OLU09753.1, OLU09798.1, OLU09139.1, OLU08998.1, OLU09029.1, OLU08911.1, OLU08843.1, OLU08084.1, OLU07991.1, OLU07886.1, OLU07017.1, OLU06969.1, OLU06895.1, OLU05687.1, OLU05597.1, OLU04536.1, OLU00628.1, OLU00302.1, OLU00045.1, OLU00004.1, OLT99246.1
LysR substrate binding domain: OLU10304.1, OLU10344.1, OLU10200.1, OLU09961.1, OLU09753.1, OLU09139.1, OLU08843.1, OLU07991.1, OLU07886.1, OLU06969.1, OLU06895.1, OLU00628.1, OLU00045.1, OLU00004.1, OLT99246.1
LysR, substrate-binding, and LysR substrate binding domain: OLU10304.1, OLU10200.1, OLU09961.1, OLU09139.1, OLU08843.1, OLU00045.1
LysR substrate binding domain: OLU10344.1, OLU09753.1, OLU07991.1, OLU07886.1, OLU06969.1, OLU06895.1, OLT99246.1
Mixed, incl. Regulatory protein NocR, PBP2 domain, and LysR, substrate-binding: OLU10324.1, OLU08998.1, OLU09029.1, OLU08911.1, OLU05687.1, OLU05597.1, OLU00302.1
Regulatory protein NocR, PBP2 domain, and LysR substrate binding domain: OLU10295.1, OLU09776.1, OLU09013.1, OLU07706.1, OLU07590.1, OLU07498.1, OLU06876.1, OLU06706.1, OLU05786.1, OLU04460.1, OLU02851.1, OLU02102.1, OLU01021.1, OLT99447.1
Regulatory protein NocR, PBP2 domain, and LysR substrate binding domain: OLU09776.1, OLU09013.1, OLU07590.1, OLU06706.1, OLU04460.1, OLU02102.1, OLU01021.1
LysR, substrate-binding, and LysR substrate binding domain: OLU08837.1, OLU08702.1, OLU06899.1, OLU06323.1, OLU00161.1
LysR substrate binding domain: OLU10172.1, OLU07820.1, OLU07857.1, OLU07073.1, OLU06824.1, OLU06446.1, OLU06321.1, OLU05641.1, OLU03993.1, OLU02358.1, OLU01437.1, OLU01022.1, OLT99780.1
LysR substrate binding domain: OLU10172.1, OLU07857.1, OLU06446.1, OLU05641.1, OLU03993.1, OLU01437.1, OLU01022.1
Mixed, incl. glycyl-tRNA aminoacylation, and Polypeptide deformylase: def-2, gloA, OLU07945.1, OLU07932.1, glyS, glyQ
LysR substrate binding domain: OLU07073.1, OLU06824.1, OLU06321.1, OLU02358.1, OLT99780.1
LysR, substrate-binding, and LysR substrate binding domain: OLU09668.1, OLU06607.1, OLU06414.1, OLU05649.1, OLU01714.1
LysR substrate binding domain: OLU10279.1, OLU10320.1, OLU09557.1, OLU09560.1, OLU09062.1, OLU08722.1, OLU08184.1, OLU07475.1, OLU04410.1, OLU03396.1, OLU02021.1, OLT98704.1
LysR substrate binding domain: OLU10320.1, OLU09560.1, OLU09062.1, OLU08184.1, OLU02021.1, OLT98704.1
LysR substrate binding domain: OLU10279.1, OLU09557.1, OLU08722.1, OLU07475.1, OLU04410.1, OLU03396.1
LysR, substrate-binding, and LysR substrate binding domain: OLU09724.1, OLU09643.1, OLU09515.1, OLU09340.1, OLU09115.1, OLU08226.1, OLU07645.1, gcvA-4, OLU07044.1, OLU07007.1, lrhA-2, OLU04528.1, OLU04420.1, OLU02757.1, OLT99650.1
LysR substrate binding domain: OLU09724.1, OLU09643.1, OLU08226.1, gcvA-4, OLU07007.1, OLT99650.1
LysR, substrate-binding, and LysR substrate binding domain: OLU09340.1, OLU07645.1, OLU07044.1, lrhA-2, OLU02757.1
LysR substrate binding domain: OLU09544.1, OLU09008.1, OLU07863.1, OLU06758.1, OLU06678.1
LysR substrate binding domain: OLU10021.1, OLU10027.1, OLU09436.1, OLU08908.1, OLU08912.1, OLU08950.1, OLU08793.1, gcvA-3, OLU08557.1, OLU08498.1, OLU08261.1, OLU08205.1, OLU08090.1, OLU08035.1, BVK87_12215, OLU07990.1, OLU07598.1, OLU07211.1, OLU07047.1, OLU05782.1, OLU05715.1, OLU02399.1, OLU01735.1, OLU01692.1
LysR substrate binding domain: OLU10021.1, OLU09436.1, OLU08912.1, OLU08950.1, OLU08793.1, OLU08557.1, OLU08498.1, OLU08261.1, OLU08205.1, OLU08090.1, OLU08035.1, BVK87_12215, OLU07990.1, OLU02399.1, OLU01735.1
LysR, substrate-binding, and LysR substrate binding domain: OLU09436.1, OLU08950.1, OLU08261.1, OLU08205.1, OLU08035.1, OLU02399.1, OLU01735.1
LysR substrate binding domain: OLU10027.1, OLU08908.1, OLU07047.1, OLU05715.1, OLU01692.1
Mixed, incl. Sodium/hydrogen exchanger family, and Structural constituent of chromatin: OLU10213.1, OLU10214.1, OLU09971.1, ihfB, OLU09103.1, OLU09104.1, OLU08687.1, OLU08650.1, OLU08286.1, mscL, ihfA, OLU03427.1, OLU00456.1
Sodium/hydrogen exchanger family, and Structural constituent of chromatin: OLU09971.1, ihfB, OLU08286.1, mscL, ihfA, OLU03427.1, OLU00456.1
Mixed, incl. HipA-like C-terminal domain, and LD-carboxypeptidase N-terminal domain: dacB, OLU07805.1, OLU07744.1, OLU07745.1, OLU07746.1
Mixed, incl. Programmed cell death, and Alpha/beta hydrolase fold: OLU07237.1, OLU07238.1, OLU07239.1, OLU07240.1, OLU06900.1, OLU06901.1, OLU06902.1
